Organism: Streptomyces showdoensis. Proteins placed by automatic annotation (unreviewed entries).

Member: D-alanine--D-alanine ligase (EC 6.3.2.4). Genes: ddl (VO63_00605, A0A2P2GWB1)
  2 D-alanine + ATP = D-alanyl-D-alanine + ADP + phosphate + H(+) [RHEA:11224]
Member: UDP-N-acetylmuramoyl-L-alanine--D-glutamate ligase (EC 6.3.2.9). Genes: murD (VO63_08400, A0A2P2GRM9)
  UDP-N-acetyl-alpha-D-muramoyl-L-alanine + D-glutamate + ATP = UDP-N-acetyl-alpha-D-muramoyl-L-alanyl-D-glutamate + ADP + phosphate + H(+) [RHEA:16429]
Member: UDP-N-acetylglucosamine 1-carboxyvinyltransferase (EC 2.5.1.7). Genes: murA (VO63_31230, A0A2P2GEU1)
  phosphoenolpyruvate + UDP-N-acetyl-alpha-D-glucosamine = UDP-N-acetyl-3-O-(1-carboxyvinyl)-alpha-D-glucosamine + phosphate [RHEA:18681]
Member: UDP-N-acetylmuramate--L-alanine ligase (EC 6.3.2.8). Genes: murC (VO63_15315, A0A2P2GN37)
  UDP-N-acetyl-alpha-D-muramate + L-alanine + ATP = UDP-N-acetyl-alpha-D-muramoyl-L-alanine + ADP + phosphate + H(+) [RHEA:23372]
Member: UDP-N-acetylmuramoyl-L-alanyl-D-glutamate--2,6-diaminopimelate ligase (EC 6.3.2.13). Genes: murE (VO63_08385, A0A2P2GRP4)
  UDP-N-acetyl-alpha-D-muramoyl-L-alanyl-D-glutamate + meso-2,6-diaminopimelate + ATP = UDP-N-acetyl-alpha-D-muramoyl-L-alanyl-gamma-D-glutamyl-meso-2,6-diaminopimelate + ADP + phosphate + H(+) [RHEA:23676]
Member: UDP-N-acetylmuramoyl-tripeptide--D-alanyl-D-alanine ligase (EC 6.3.2.10). Genes: murF (VO63_08390, A0A2P2GTG1)
  D-alanyl-D-alanine + UDP-N-acetyl-alpha-D-muramoyl-L-alanyl-gamma-D-glutamyl-meso-2,6-diaminopimelate + ATP = UDP-N-acetyl-alpha-D-muramoyl-L-alanyl-gamma-D-glutamyl-meso-2,6-diaminopimeloyl-D-alanyl-D-alanine + ADP + phosphate + H(+) [RHEA:28374]
Member: phospho-N-acetylmuramoyl-pentapeptide-transferase (EC 2.7.8.13). Genes: mraY (VO63_08395, A0A2P2GRM8)
  UDP-N-acetyl-alpha-D-muramoyl-L-alanyl-gamma-D-glutamyl-meso-2,6-diaminopimeloyl-D-alanyl-D-alanine + di-trans,octa-cis-undecaprenyl phosphate = di-trans,octa-cis-undecaprenyl diphospho-N-acetyl-alpha-D-muramoyl-L-alanyl-D-glutamyl-meso-2,6-diaminopimeloyl-D-alanyl-D-alanine + UMP [RHEA:28386]
Member: undecaprenyldiphospho-muramoylpentapeptide beta-N-acetylglucosaminyltransferase (EC 2.4.1.227). Genes: murG (VO63_08410, A0A2P2GRP3)
  di-trans,octa-cis-undecaprenyl diphospho-N-acetyl-alpha-D-muramoyl-L-alanyl-D-glutamyl-meso-2,6-diaminopimeloyl-D-alanyl-D-alanine + UDP-N-acetyl-alpha-D-glucosamine = di-trans,octa-cis-undecaprenyl diphospho-[N-acetyl-alpha-D-glucosaminyl-(1->4)]-N-acetyl-alpha-D-muramoyl-L-alanyl-D-glutamyl-meso-2,6-diaminopimeloyl-D-alanyl-D-alanine + UDP + H(+) [RHEA:31227]
Member: lipid II isoglutaminyl synthase (glutamine-hydrolyzing) (EC 6.3.5.13); glutaminase (EC 3.5.1.2). Genes: gatD (VO63_12065, A0A2P2GRX1)
  beta-D-GlcNAc-(1->4)-Mur2Ac(oyl-L-Ala-gamma-D-Glu-L-Lys-D-Ala-D-Ala)-di-trans,octa-cis-undecaprenyl diphosphate + L-glutamine + ATP + H2O = beta-D-GlcNAc-(1->4)-Mur2Ac(oyl-L-Ala-D-isoglutaminyl-L-Lys-D-Ala-D-Ala)-di-trans,octa-cis-undecaprenyl diphosphate + L-glutamate + ADP + phosphate + H(+) [RHEA:57928]
  L-glutamine + H2O = L-glutamate + NH4(+) [RHEA:15889]
Member: lipid II isoglutaminyl synthase (glutamine-hydrolyzing) (EC 6.3.5.13). Genes: murT (VO63_12060, A0A2P2GQ54)
  beta-D-GlcNAc-(1->4)-Mur2Ac(oyl-L-Ala-gamma-D-Glu-L-Lys-D-Ala-D-Ala)-di-trans,octa-cis-undecaprenyl diphosphate + L-glutamine + ATP + H2O = beta-D-GlcNAc-(1->4)-Mur2Ac(oyl-L-Ala-D-isoglutaminyl-L-Lys-D-Ala-D-Ala)-di-trans,octa-cis-undecaprenyl diphosphate + L-glutamate + ADP + phosphate + H(+) [RHEA:57928]
  beta-D-GlcNAc-(1->4)-Mur2Ac(oyl-L-Ala-gamma-D-Glu-L-Lys-D-Ala-D-Ala)-di-trans,octa-cis-undecaprenyl diphosphate + ATP = beta-D-GlcNAc-(1->4)-Mur2Ac(oyl-L-Ala-gamma-D-O-P-Glu-L-Lys-D-Ala-D-Ala)-di-trans,octa-cis-undecaprenyl diphosphate + ADP [RHEA:59488]
  beta-D-GlcNAc-(1->4)-Mur2Ac(oyl-L-Ala-gamma-D-O-P-Glu-L-Lys-D-Ala-D-Ala)-di-trans,octa-cis-undecaprenyl diphosphate + NH4(+) = beta-D-GlcNAc-(1->4)-Mur2Ac(oyl-L-Ala-D-isoglutaminyl-L-Lys-D-Ala-D-Ala)-di-trans,octa-cis-undecaprenyl diphosphate + phosphate + H(+) [RHEA:57932]
Other members. Genes: VO63_32975 (A0A2P2GDS6), VO63_31705 (A0A2P2GGG1), VO63_16195 (A0A2P2GMZ0), VO63_16095 (A0A2P2GN16), VO63_18470 (A0A2P2GNB7), VO63_15015 (A0A2P2GNL1), VO63_15855 (A0A2P2GPM3), VO63_04840 (A0A2P2GTH4), VO63_00055 (A0A2P2GVZ5), VO63_00060 (A0A2P2GWG1)

Pathway: peptidoglycan biosynthesis (cell wall biogenesis) in Streptomyces showdoensis.
